Cell wall organisation > cellulose
Zea mays, MapMan bin assignment (PLAZA 5.0)

Identifier: 21.1
Parent bin: Cell wall organisation
Child terms with annotated genes: Cell wall organisation > cellulose > cellulose synthase complex (CSC) (41); Cell wall organisation > cellulose > cellulose-hemicellulose network assembly (12); Cell wall organisation > cellulose > cellulose modification (6)

Cell wall organisation > cellulose > cellulose synthase complex (CSC) (41):
- Zm00001eb279480
- LOC542564 (cellulose synthase 2)
- LOC100381867 (uncharacterized LOC100381867)
- LOC103637845 (protein CELLULOSE SYNTHASE INTERACTIVE 1)
- LOC541804 (cellulose synthase 6)
- LOC103647435 (cellulose synthase A catalytic subunit 9 [UDP-forming])
- LOC541806 (cellulose synthase 8)
- LOC100383970 (uncharacterized LOC100383970)
- Zm00001eb276790
- LOC103647318 (probable cellulose synthase A catalytic subunit 6 [UDP-forming])
- LOC541807 (cellulose synthase-9)
- LOC542139 (cellulose synthase 11)
- LOC100191827 (uncharacterized LOC100191827)
- LOC100282999 (cysteine-type endopeptidase/ ubiquitin thiolesterase)
- LOC100274397 (Ubiquitin-specific protease family C19-related protein)
- LOC103642232 (uncharacterized LOC103642232)
- LOC541805 (cellulose synthase 7)
- LOC100280232 (Cellulose synthase A catalytic subunit 5 [UDP-forming])
- LOC103638772 (cellulose synthase A catalytic subunit 5 [UDP-forming])
- LOC100191930 (Tetratricopeptide repeat (TPR)-like superfamily protein)
- LOC100281579 (uncharacterized LOC100281579)
- LOC542685 (cellulose synthase10)
- LOC100280073 (Ubiquitin-specific protease family C19-related protein)
- LOC100276241 (uncharacterized LOC100276241)
- LOC100281146 (endo-1,4-beta-glucanase)
- LOC542489 (cellulose synthase 3)
- LOC100216660 (Armadillo/beta-catenin-like repeat)
- LOC103630192 (uncharacterized LOC103630192)
- LOC103630318 (uncharacterized LOC103630318)
- LOC103632344 (kinesin-like protein KIN-4A)
- LOC541803 (cellulose synthase 5)
- LOC100275631 (uncharacterized LOC100275631)
- LOC541802 (cellulose synthase-1)
- LOC100501706 (Endoglucanase 25)
- LOC100280937 (kinesin light chain)
- LOC100285405 (endo-1,4-beta-glucanase Cel1)
- LOC100280717 (uncharacterized LOC100280717)
- LOC103642038 (Ubiquitin-specific protease family C19-related protein)
- LOC103641803 (uncharacterized LOC103641803)
- LOC542514 (cellulose synthase catalytic subunit 12)
- LOC542624 (cellulose synthase-4)

Cell wall organisation > cellulose > cellulose-hemicellulose network assembly (12):
- bk4 (brittle stalk4)
- LOC100037798 (brittle stalk-2-like protein 4)
- LOC100037799 (brittle stalk-2-like protein 6)
- LOC100037800 (brittle stalk-2-like protein 7)
- LOC100037828 (brittle stalk-2-like protein 5)
- LOC100273097 (uncharacterized LOC100273097)
- LOC100279563 (uncharacterized LOC100279563)
- LOC100285082 (KOB1)
- LOC103646135 (COBRA-like protein 7)
- LOC541793 (brittle stalk-2-like protein 3)
- LOC778435 (brittle stalk 2)
- Zm00001eb035300

Cell wall organisation > cellulose > cellulose modification (6):
LOC100216867, LOC100285091, LOC100381926, LOC103634987, LOC103641675, LOC103642193
